# Neutrophil extracellular trap formation - Herpailurus yagouaroundi (jaguarundi)
KEGG pathway pyu04613
Organism: Herpailurus yagouaroundi (jaguarundi) (Eukaryotes > Animals > Mammals > Carnivora)
Derived from the reference map by orthology, which does not show that the pathway is active here.
Class: Organismal Systems > Immune system

Neutrophils play a central role in innate immune defense. One of the mechanisms of neutrophil action is the formation of neutrophil extracellular traps (NETs), the extracellular structures composed of chromatin coated with histones, proteases and granular and cytosolic proteins that help catch and kill microorganisms. NETs are formed by a process known as "NETosis" that can be triggered by microorganisms and endogenous stimuli, such as damage-associated molecular patterns and immune complexes, and involves activation in most cases of nicotinamide adenine dinucleotide phosphate (NADPH)-oxidase, which produces reactive oxygen species (ROS). Recent study has reported that there are two different mechanisms of NETosis, including a lytic NETosis and a vital NETosis. Lytic NETosis begins with nuclear delobulation and the disassembly of the nuclear envelope and continues with loss of cellular polarization, chromatin decondensation and plasma membrane rupture. Vital NETosis can occur independently of cell death and involves the secreted expulsion of nuclear chromatin that is accompanied by the release of granule proteins through degranulation.

Interactions and regulation (reference wiring, genes placed by orthology):
  121020853 [FCGR3] activates SYK.
  SYK activates MAP3K7.
  MAP3K7 activates MAP2K1/MAP2K2 by phosphorylation.
  MAP2K1/MAP2K2 activates MAPK3/MAPK1 by phosphorylation.
  MAPK3/MAPK1 indirectly activates the complex of CYBB + CYBA + NCF1 + NCF2 + RAC1/RAC2 + NCF4.
  The complex of CYBB + CYBA + NCF1 + NCF2 + RAC1/RAC2 + NCF4 activates Hydrogen peroxide/Superoxide.
  Hydrogen peroxide/Superoxide indirectly activates ELANE.
  ELANE changes state to ELANE.
  RAF1 activates MAP2K1/MAP2K2 by phosphorylation.
  TLR7/TLR8 indirectly activates the complex of CYBB + CYBA + NCF1 + NCF2 + RAC1/RAC2 + NCF4.
  12-O-Tetradecanoylphorbol 13-acetate indirectly activates PRKCA/PRKCB/PRKCG.
  PRKCA/PRKCB/PRKCG activates ATG7.
  PRKCA/PRKCB/PRKCG indirectly activates the complex of CYBB + CYBA + NCF1 + NCF2 + RAC1/RAC2 + NCF4.
  SRC activates FCGR1A, ITGB2/121022168 [ITGAM], ITGAL/ITGB2, CLEC7A, 121022168 [ITGAM] and C5AR1.
  CLEC7A binds SYK.
  SYK activates PLCB1 group (PLCB1, PLCB4, PLCB3, PLCB2, PLCG1, PLCG2) and PIK3CD group (PIK3CD, PIK3CB, PIK3CA, PIK3R2, PIK3R1, PIK3R3).
  SYK indirectly activates MAPK3/MAPK1.
  PLCB1 group activates Diacylglycerol and D-myo-Inositol 1,4,5-trisphosphate.
  Diacylglycerol activates PRKCA/PRKCB/PRKCG.
  PIK3CD group activates Phosphatidylinositol-3,4,5-trisphosphate.
  Phosphatidylinositol-3,4,5-trisphosphate activates AKT2/AKT3/AKT1 and NFKB1/RELA.
  AKT2/AKT3/AKT1 indirectly activates MTOR.
  MTOR indirectly activates ATG7.
  ITGAL/ITGB2 binds SYK.
  ITGB2/121022168 [ITGAM] binds SYK.
  C5AR1 binds SYK.
  C5AR1 indirectly activates Calcium cation.
  Calcium cation indirectly activates PADI4.
  PADI4 changes state to PADI4.
  121022168 [ITGAM] binds SYK.
  121022168 [ITGAM] indirectly activates Calcium cation.
  VDAC1 group (VDAC1, VDAC2, VDAC3, SLC25A5, SLC25A31, SLC25A4, PPIF, 121019463 [SLC25A4S], 121024502 [SLC25A4S]) indirectly activates Hydrogen peroxide/Superoxide.
  121044726 [MPO] changes state to 121044726 [MPO].
  beta-D-Glucan activates ITGB2/121022168 [ITGAM] and ITGAL/ITGB2.
  beta-D-Glucan activates CLEC7A.
  Mannan activates ITGB2/121022168 [ITGAM] and ITGAL/ITGB2.
  Formylmethionyl-leucyl-phenylalanine methyl ester activates FPR2.
  FPR2 indirectly activates PLCB1 group and PIK3CD group.
  C5 activates C5AR1.
  Lipopolysaccharide activates 121026443 [TLR2]/121026463 [TLR2] and TLR4.
  TLR4 indirectly activates MAPK11 group (MAPK11, MAPK14, MAPK13, MAPK12).
  121026443 [TLR2]/121026463 [TLR2] indirectly activates MAPK3/MAPK1.
  The complex of ITGA2B + ITGB3 binds FGA/FGB/FGG.
  FGA/FGB/FGG binds ITGB2/121022168 [ITGAM].
  121010934 [HMGB1] group (121010934 [HMGB1], 121029203 [HMGB1], 121032947 [HMGB1], 121038626 [HMGB1]) activates 121026443 [TLR2]/121026463 [TLR2] and TLR4.
  VWF binds ITGB2/121022168 [ITGAM].
  CASP4 activates GSDMD.
  SELP activates SELPLG.
  121010934 [HMGB1] group activates AGER.

Genes:
  PIK3CD (121020585): phosphatidylinositol 4,5-bisphosphate 3-kinase catalytic subunit delta isoform isoform X1 [K00922; EC 2.7.1.153]
  PIK3CB (121033733): phosphatidylinositol 4,5-bisphosphate 3-kinase catalytic subunit beta isoform [K00922; EC 2.7.1.153]
  PIK3CA (121034018): phosphatidylinositol 4,5-bisphosphate 3-kinase catalytic subunit alpha isoform [K00922; EC 2.7.1.153]
  PLCG1 (121012188): 1-phosphatidylinositol 4,5-bisphosphate phosphodiesterase gamma-1 isoform X1 [K01116; EC 3.1.4.11]
  121031584: cathepsin G [K01319; EC 3.4.21.20]
  ELANE (121021310): LOW QUALITY PROTEIN: neutrophil elastase [K01327; EC 3.4.21.37]
  NFKB1 (121031875): nuclear factor NF-kappa-B p105 subunit isoform X1 [K02580]
  PIK3R2 (121011002): phosphatidylinositol 3-kinase regulatory subunit beta [K02649]
  PIK3R1 (121014969): phosphatidylinositol 3-kinase regulatory subunit alpha isoform X1 [K02649]
  PIK3R3 (121027050): phosphatidylinositol 3-kinase regulatory subunit gamma [K02649]
  PRKCA (121015308): protein kinase C alpha type isoform X1 [K02677; EC 2.7.11.13]
  VWF (121021991): von Willebrand factor [K03900]
  FGA (121028296): fibrinogen alpha chain [K03903]
  FGB (121028303): fibrinogen beta chain [K03904]
  FGG (121028250): fibrinogen gamma chain [K03905]
  C5 (121034914): complement C5 [K03994]
  C5AR1 (121018682): C5a anaphylatoxin chemotactic receptor 1 isoform X1 [K04010]
  FPR2 (121018962): formyl peptide receptor-like [K04173]
  RAF1 (121041241): RAF proto-oncogene serine/threonine-protein kinase isoform X1 [K04366; EC 2.7.11.1]
  MAP2K1 (121041863): dual specificity mitogen-activated protein kinase kinase 1 isoform X1 [K04368; EC 2.7.12.2]
  MAP2K2 (121021465): dual specificity mitogen-activated protein kinase kinase 2 isoform X1 [K04369; EC 2.7.12.2]
  MAPK3 (121022226): mitogen-activated protein kinase 3 [K04371; EC 2.7.11.24]
  MAPK1 (121023018): mitogen-activated protein kinase 1 [K04371; EC 2.7.11.24]
  RAC1 (121017559): ras-related C3 botulinum toxin substrate 1 isoform X1 [K04392]
  CASP4 (121020795): caspase 4 [K04394; EC 3.4.22.57, 3.4.22.64]
  MAP3K7 (121029788): mitogen-activated protein kinase kinase kinase 7 isoform X1 [K04427; EC 2.7.11.25]
  MAPK11 (121024845): mitogen-activated protein kinase 11 [K04441; EC 2.7.11.24]
  MAPK14 (121029354): mitogen-activated protein kinase 14 isoform X1 [K04441; EC 2.7.11.24]
  MAPK13 (121029356): mitogen-activated protein kinase 13 isoform X1 [K04441; EC 2.7.11.24]
  MAPK12 (121040120): mitogen-activated protein kinase 12 [K04441; EC 2.7.11.24]
  AKT2 (121011444): RAC-beta serine/threonine-protein kinase isoform X1 [K04456; EC 2.7.11.1]
  AKT3 (121015111): RAC-gamma serine/threonine-protein kinase isoform X1 [K04456; EC 2.7.11.1]
  AKT1 (121032358): RAC-alpha serine/threonine-protein kinase isoform X1 [K04456; EC 2.7.11.1]
  RELA (121023959): transcription factor p65 [K04735]
  CLCN4 (121025178): chloride channel 3/4/5 [K05012]
  CLCN5 (121026117): chloride channel 3/4/5 [K05012]
  CLCN3 (121027372): chloride channel 3/4/5 [K05012]
  TLR7 (121025163): toll-like receptor 7 [K05404]
  ACTB (121017536): actin, cytoplasmic 1 [K05692]
  ACTG1 (121018052): actin, cytoplasmic 2 [K05692]
  SRC (121012223): proto-oncogene tyrosine-protein kinase Src isoform X1 [K05704; EC 2.7.10.2]
  ITGAL (121022236): integrin alpha-L isoform X1 [K05718]
  SYK (121013735): tyrosine-protein kinase SYK isoform X1 [K05855; EC 2.7.10.2]
  PLCB1 (121012476): 1-phosphatidylinositol 4,5-bisphosphate phosphodiesterase beta-1 isoform X1 [K05858; EC 3.1.4.11]
  PLCB4 (121012479): 1-phosphatidylinositol 4,5-bisphosphate phosphodiesterase beta-4 isoform X1 [K05858; EC 3.1.4.11]
  PLCB3 (121023937): 1-phosphatidylinositol 4,5-bisphosphate phosphodiesterase beta-3 isoform X1 [K05858; EC 3.1.4.11]
  PLCB2 (121041495): 1-phosphatidylinositol 4,5-bisphosphate phosphodiesterase beta-2 isoform X1 [K05858; EC 3.1.4.11]
  PLCG2 (121009974): 1-phosphatidylinositol 4,5-bisphosphate phosphodiesterase gamma-2 [K05859; EC 3.1.4.11]
  VDAC1 (121010701): voltage-dependent anion-selective channel protein 1 [K05862]
  121019463: ADP\/ATP translocase 2-like [K05863]
  121024502: ADP\/ATP translocase 3-like [K05863]
  SLC25A5 (121025397): ADP/ATP translocase 2 [K05863]
  SLC25A31 (121029907): ADP/ATP translocase 4 [K05863]
  SLC25A4 (121039687): ADP/ATP translocase 1 [K05863]
  HDAC1 (121025405): histone deacetylase 1 isoform X1 [K06067; EC 3.5.1.98]
  HDAC2 (121029931): histone deacetylase 2 isoform X1 [K06067; EC 3.5.1.98]
  GP1BA (121016060): LOW QUALITY PROTEIN: platelet glycoprotein Ib alpha chain [K06261]
  121022168: integrin alpha-M-like isoform X1 [K06461]
  121020853: low affinity immunoglobulin gamma Fc region receptor III-like isoform X1 [K06463]
  ITGB2 (121035856): integrin beta-2 isoform X1 [K06464]
  ITGA2B (121045100): integrin alpha-IIb [K06476]
  ITGB3 (121020145): integrin beta-3 [K06493]
  SELP (121014959): selectin, platelet [K06496]
  FCGR1A (121021100): LOW QUALITY PROTEIN: high affinity immunoglobulin gamma Fc receptor I [K06498]
  SELPLG (121010196): selectin P ligand [K06544]
  MTOR (121021042): serine/threonine-protein kinase mTOR isoform X1 [K07203; EC 2.7.11.1]
  RAC2 (121040395): ras-related C3 botulinum toxin substrate 2 isoform X1 [K07860]
  CYBA (121009924): cytochrome b-245 light chain [K08009]
  NCF2 (121011829): neutrophil cytosol factor 2 [K08010]
  NCF1 (121017757): neutrophil cytosol factor 1 isoform X1 [K08011]
  NCF4 (121040404): neutrophil cytosol factor 4 isoform X1 [K08012]
  ATG7 (121041251): ubiquitin-like modifier-activating enzyme ATG7 isoform X1 [K08337]
  PPIF (121036853): peptidyl-prolyl cis-trans isomerase F, mitochondrial isoform X1 [K09565; EC 5.2.1.8]
  AQP9 (121041769): aquaporin-9 [K09877]
  CLEC7A (121038956): C-type lectin domain family 7 member A isoform X1 [K10074]
  121026443: toll-like receptor 2 [K10159]
  121026463: toll-like receptor 2 [K10159]
  TLR4 (121034896): toll-like receptor 4 isoform X1 [K10160]
  TLR8 (121025162): toll-like receptor 8 [K10170]
  121044726: myeloperoxidase [K10789; EC 1.11.2.2]
  121010934: high mobility group protein B1-like [K10802]
  121029203: high mobility group protein B1-like [K10802]
  121032947: high mobility group protein B1-like [K10802]
  121038626: LOW QUALITY PROTEIN: high mobility group protein B1-like [K10802]
  MACROH2A1 (121010726): core histone macro-H2A.1 isoform X1 [K11251]
  H2AC25 (121016698): histone H2A type 3 [K11251]
  H2AZ2 (121016962): histone H2A.V isoform X1 [K11251]
  121020327: histone H2A type 1-C [K11251]
  121020363: histone H2A type 1-B [K11251]
  121020364: histone H2A type 1-E-like [K11251]
  121020365: histone H2A type 1-E-like [K11251]
  121020369: histone H2A type 1-E-like [K11251]
  121020437: histone H2A type 1-H-like [K11251]
  121020516: histone H2A-IV-like [K11251]
  121021016: histone H2A type 2-C [K11251]
  121021019: histone H2A type 2-B [K11251]
  121024218: histone H2A type 1-E [K11251]
  121024735: histone H2A-Bbd type 1-like [K11251]
  121025143: translation initiation factor IF-2-like [K11251]
  H2AZ1 (121031997): histone H2A.Z [K11251]
  H2AX (121035502): histone H2AX [K11251]
  MACROH2A2 (121036734): core histone macro-H2A.2 [K11251]
  121037735: histone H2A.V-like [K11251]
  H2AJ (121038885): histone H2A.J [K11251]
  121016699: histone H2B type 3-B [K11252]
  121020328: histone H2B type 1-A [K11252]
  121020329: histone H2B type 1-C/E/F/G/I [K11252]
  121020330: histone H2B type 1-C/E/F/G/I [K11252]
  121020331: histone H2B type 1-A-like [K11252]
  121020367: histone H2B type 1-C/E/F/G/I [K11252]
  121020368: histone H2B type 1-K [K11252]
  121020970: histone H2B type 2-F [K11252]
  121021020: histone H2B type 2-E [K11252]
  H2BK1 (121022978): histone H2B type 2-E1 [K11252]
  121041458: histone H2B subacrosomal variant-like [K11252]
  H3-3A (121015155): histone H3.3A [K11253]
  H3-4 (121016623): LOW QUALITY PROTEIN: histone H3.3 [K11253]
  H3-3B (121017930): histone H3.3A [K11253]
  121020334: histone H3.1-like [K11253]
  H3C10 (121020361): histone H3.1 [K11253]
  121020362: histone H3.1 [K11253]
  121020436: uncharacterized protein LOC121020436 [K11253]
  121020969: histone H3 [K11253]
  121020992: histone H4-like [K11253]
  121024139: histone H3.1 [K11253]
  121025029: histone H3-like [K11253]
  121020332: histone H4 [K11254]
  121024383: histone H4 [K11254]
  HAT1 (121030694): histone acetyltransferase 1 [K11303; EC 2.3.1.48]
  HDAC3 (121016693): histone deacetylase 3 [K11404; EC 3.5.1.98]
  HDAC8 (121025276): histone deacetylase 8 [K11405; EC 3.5.1.98]
  HDAC4 (121014346): histone deacetylase 4 isoform X1 [K11406; EC 3.5.1.98]
  HDAC5 (121045082): histone deacetylase 5 isoform X1 [K11406; EC 3.5.1.98]
  HDAC6 (121026129): histone deacetylase 6 isoform X1 [K11407; EC 3.5.1.98]
  HDAC7 (121038666): histone deacetylase 7 [K11408; EC 3.5.1.98]
  HDAC9 (121028654): histone deacetylase 9 [K11409; EC 3.5.1.98]
  HDAC11 (121041202): histone deacetylase 11 [K11418; EC 3.5.1.98]
  CAMP (121011151): cathelicidin antimicrobial peptide [K13916]
  VDAC2 (121036822): voltage-dependent anion-selective channel protein 2 [K15040]
  VDAC3 (121012552): voltage-dependent anion-selective channel protein 3 isoform X1 [K15041]
  HDAC10 (121040118): histone deacetylase 10 [K18671; EC 3.5.1.98]
  PRKCB (121019369): protein kinase C beta type isoform X1 [K19662; EC 2.7.11.13]
  PRKCG (121018827): protein kinase C gamma type isoform X1 [K19663; EC 2.7.11.13]
  AGER (121022315): advanced glycosylation end product-specific receptor isoform X1 [K19722]
  GSDMD (121043101): gasdermin-D [K20917]
  CYBB (121026003): cytochrome b-245 heavy chain [K21421; EC 1.-.-.-]
  PADI4 (121021916): protein-arginine deiminase 4 [K24669; EC 3.5.3.15]
